MapMan bin: Protein translocation > mitochondrion > outer mitochondrion membrane TOM translocation system > component Tom22
Species: Tripterygium wilfordii
Database: MapMan bin assignment (PLAZA 5.0)
Identifier: 23.2.1.4
Parent bin: Protein translocation > mitochondrion > outer mitochondrion membrane TOM translocation system

Genes assigned to this bin (3):
- TWI09G0019
- TWI73G1070
- TWI53G1829
